Biotin biosynthesis in Rhizorhabdus histidinilytica

Class: Cofactor biosynthesis. Proteins placed by automatic annotation (unreviewed entries).

Sub-pathway: 7,8-diaminononanoate from 8-amino-7-oxononanoate (SAM route)
Step 1 of 1: adenosylmethionine--8-amino-7-oxononanoate transaminase (EC 2.6.1.62). Genes: bioA (SAMN06295920_103410, A0A1T5BYJ2)
  (8S)-8-amino-7-oxononanoate + S-adenosyl-L-methionine = S-adenosyl-4-methylsulfanyl-2-oxobutanoate + (7R,8S)-7,8-diammoniononanoate [RHEA:16861]

Sub-pathway: biotin from 7,8-diaminononanoate
Step 1 of 2: dethiobiotin synthase (EC 6.3.3.3). Genes: bioD (SAMN06295920_103409, A0A1T5BYI7)
  (7R,8S)-7,8-diammoniononanoate + CO2 + ATP = (4R,5S)-dethiobiotin + ADP + phosphate + 3 H(+) [RHEA:15805]
  (7R,8S)-8-amino-7-(carboxyamino)nonanoate + ATP = (4R,5S)-dethiobiotin + ADP + phosphate + H(+) [RHEA:63684]
Step 2 of 2: biotin synthase (EC 2.8.1.6). Genes: bioB (SAMN06295920_106339, A0A1T5EBY7)
  (4R,5S)-dethiobiotin + (sulfur carrier)-SH + 2 reduced [2Fe-2S]-[ferredoxin] + 2 S-adenosyl-L-methionine = (sulfur carrier)-H + biotin + 2 5'-deoxyadenosine + 2 L-methionine + 2 oxidized [2Fe-2S]-[ferredoxin] [RHEA:22060]
